Hydrolases: acting on carbon-nitrogen bonds, other than peptide bonds (EC 3.5) in the metabolic network rhea_CLOD6 of Clostridioides difficile (strain 630) (Peptoclostridium difficile)

- glutaminase: L-glutamine + H2O <=> NH4(+) + L-glutamate [generic compartment 1]. Genes: CD630_05580. EC 3.5.1.2
- IMP cyclohydrolase: IMP + H2O <=> 5-formamido-1-(5-phospho-D-ribosyl)imidazole-4-carboxamide [generic compartment 1]. Genes: CD630_02230. EC 3.5.4.10, 2.1.2.3
- methenyltetrahydrofolate cyclohydrolase: (6R)-10-formyltetrahydrofolate + H(+) <=> (6R)-5,10-methenyltetrahydrofolate + H2O [generic compartment 1]. Genes: CD630_07200. EC 3.5.4.9
- glucosamine-6-phosphate deaminase: beta-D-fructose 6-phosphate + NH4(+) <=> alpha-D-glucosamine 6-phosphate + H2O [generic compartment 1]. Genes: CD630_10110. EC 3.5.99.6
- 5-oxoprolinase (ATP-hydrolyzing): ADP + H(+) + L-glutamate + phosphate <=> ATP + 5-oxo-L-proline + 2 H2O [generic compartment 1]. Genes: CD630_13840. EC 3.5.2.9
- GTP cyclohydrolase I: GTP + H2O <=> 7,8-dihydroneopterin 3'-triphosphate + H(+) + formate [generic compartment 1]. Genes: CD630_14490. EC 3.5.4.16
- dihydroorotase: (S)-dihydroorotate + H2O <=> N-carbamoyl-L-aspartate + H(+) [generic compartment 1]. Genes: CD630_15260. EC 3.5.2.3
